UDP-alpha-D-xylose biosynthesis in Dicaeum eximium

Class: Nucleotide-sugar biosynthesis. Proteins placed by automatic annotation (unreviewed entries).

Sub-pathway: UDP-alpha-D-xylose from UDP-alpha-D-glucuronate
Step 1 of 1: UDP-glucuronate decarboxylase (EC 4.1.1.35). Genes: Uxs1 (DICEXI_R12733, A0A7K9JP56)
  UDP-alpha-D-glucuronate + H(+) = UDP-alpha-D-xylose + CO2 [RHEA:23916]
